# Protein homeostasis > proteolysis > metallopeptidase activities > carboxypeptidase activities > M28-class carboxypeptidase

Organism: Setaria italica
Source: MapMan bin assignment (PLAZA 5.0)

Genes assigned to this bin (6):
- Seita.5G312300
- Seita.7G169700
- Seita.5G314100
- Seita.9G061800
- Seita.5G312200
- Seita.2G108500

Identifier: 19.4.5.7.3
Parent bin: Protein homeostasis > proteolysis > metallopeptidase activities > carboxypeptidase activities
